One subsystem of AGORA2 Paeniclostridium sordellii W2948, a genome-scale metabolic model of Paeniclostridium sordellii W2948, version 2.01: 22 reactions and 17 genes.
Reactions are grouped by the subsystem they have in other AGORA2 strains.

- chorismate + L-glutamine -> 4-amino-4-deoxychorismate + L-glutamate in the cytoplasm. 4-amino-4-deoxychorismate synthase (EC 2.6.1.85), encoded by Paeniclostridium_sordellii_W2948__.RAST.CDS.1900 or Paeniclostridium_sordellii_W2948__.RAST.CDS.1482 or Paeniclostridium_sordellii_W2948__.RAST.CDS.1481.
- 4-amino-4-deoxychorismate -> 4-Aminobenzoate + H+ + Pyruvate in the cytoplasm. 4-aminobenzoate synthase (EC 4.1.3.38), encoded by Paeniclostridium_sordellii_W2948__.RAST.CDS.1480.
- 2-Amino-4-hydroxy-6-hydroxymethyl-7,8-dihydropteridine + 4-Aminobenzoate -> Dihydropteroate + H2O in the cytoplasm. dihydropteroate synthase (EC 2.5.1.15), encoded by Paeniclostridium_sordellii_W2948__.RAST.CDS.1477.
- ATP + Dihydropteroate + L-glutamate -> ADP + 7,8-Dihydrofolate + H+ + phosphate in the cytoplasm. dihydrofolate synthase (EC 6.3.2.12), encoded by Paeniclostridium_sordellii_W2948__.RAST.CDS.2754 and Paeniclostridium_sordellii_W2948__.RAST.CDS.2754.
- 7,8-Dihydrofolate + NADP+ <-> Folate + NADPH in the cytoplasm. dihydrofolate reductase (EC 1.5.1.3), encoded by Paeniclostridium_sordellii_W2948__.RAST.CDS.1787.
- 7,8-Dihydrofolate + H+ + NADPH <-> NADP+ + 5,6,7,8-Tetrahydrofolate in the cytoplasm. Dihydrofolate Reductase (EC 1.5.1.3), encoded by Paeniclostridium_sordellii_W2948__.RAST.CDS.1787.
- ATP + L-glutamate + 5,6,7,8-Tetrahydrofolate -> ADP + H+ + phosphate + Tetrahydrofolyl-[Glu](2) in the cytoplasm. TetrahydrofolateL-glutamate gamma-ligase (ADP-forming) (EC 6.3.2.17), encoded by Paeniclostridium_sordellii_W2948__.RAST.CDS.2754 and Paeniclostridium_sordellii_W2948__.RAST.CDS.2754.
- ATP + Formate + 5,6,7,8-Tetrahydrofolate -> 10-Formyltetrahydrofolate + ADP + phosphate in the cytoplasm. Formate-Tetrahydrofolate Ligase (EC 6.3.2.17), encoded by Paeniclostridium_sordellii_W2948__.RAST.CDS.2965.
- 10-Formyltetrahydrofolate + ATP + 4 L-glutamate -> 10-formyltetrahydrofolate-[Glu](5) + ADP + 3 H2O + H+ + phosphate in the cytoplasm. Folylpolyglutamate Synthetase (10Fthf) (EC 6.3.2.17), encoded by Paeniclostridium_sordellii_W2948__.RAST.CDS.2754 and Paeniclostridium_sordellii_W2948__.RAST.CDS.2754.
- H2O + 5,10-Methenyltetrahydrofolate <-> 10-Formyltetrahydrofolate + H+ in the cytoplasm. Methenyltetrahydrofolate Cyclohydrolase (EC 3.5.4.9), encoded by Paeniclostridium_sordellii_W2948__.RAST.CDS.2965 or (Paeniclostridium_sordellii_W2948__.RAST.CDS.2963 and Paeniclostridium_sordellii_W2948__.RAST.CDS.2963).
- 5-Formiminotetrahydrofolate + L-glutamate <-> N-Formimidoyl-L-glutamate + H+ + 5,6,7,8-Tetrahydrofolate in the cytoplasm. Glutamate formiminotransferase (EC 2.1.2.5) @ Glutamate formyltransferase, encoded by Paeniclostridium_sordellii_W2948__.RAST.CDS.2657.
- 2-Amino-4-hydroxy-6-hydroxymethyl-7,8-dihydropteridine diphosphate + 4-Aminobenzoate -> Dihydropteroate + Diphosphate in the cytoplasm. dihydropteroate synthase (EC 2.5.1.15), encoded by Paeniclostridium_sordellii_W2948__.RAST.CDS.1477.
- Dihydroneopterin -> 2-Amino-4-hydroxy-6-hydroxymethyl-7,8-dihydropteridine + glycolaldehyde in the cytoplasm. dihydroneopterin aldolase (EC 4.1.2.25), encoded by Paeniclostridium_sordellii_W2948__.RAST.CDS.1476.
- 2-Amino-4-hydroxy-6-hydroxymethyl-7,8-dihydropteridine + ATP -> 2-Amino-4-hydroxy-6-hydroxymethyl-7,8-dihydropteridine diphosphate + AMP + H+ in the cytoplasm. 2-amino-4-hydroxy-6-hydroxymethyldihydropteridine diphosphokinase (EC 2.7.6.3), encoded by Paeniclostridium_sordellii_W2948__.RAST.CDS.1475.
- 5-Formiminotetrahydrofolate + 2 H+ <-> 5,10-Methenyltetrahydrofolate + Ammonium in the cytoplasm. Formiminotetrahydrofolate Cyclodeaminase (Ec 4.3.1.4) (EC 3.2.1.18), encoded by Paeniclostridium_sordellii_W2948__.RAST.CDS.2964 or Paeniclostridium_sordellii_W2948__.RAST.CDS.2655.
- 5,10-Methylenetetrahydrofolate + NADP+ <-> 5,10-Methenyltetrahydrofolate + NADPH in the cytoplasm. Methylenetetrahydrofolate Dehydrogenase (NADP) (EC 1.5.1.5), encoded by Paeniclostridium_sordellii_W2948__.RAST.CDS.2963 and Paeniclostridium_sordellii_W2948__.RAST.CDS.2963.
- 5-formyltetrahydrofolate(2-) + ATP -> ADP + 5,10-Methenyltetrahydrofolate + phosphate in the cytoplasm. 5-Formethyltetrahydrofolate Cyclo-Ligase (EC 6.3.3.2), encoded by Paeniclostridium_sordellii_W2948__.RAST.CDS.3386.
- 5-Methyltetrahydrofolate + NADP+ <-> 2 H+ + 5,10-Methylenetetrahydrofolate + NADPH in the cytoplasm. methylenetetrahydrofolate reductase NADPH2 (EC 1.5.1.20), encoded by Paeniclostridium_sordellii_W2948__.RAST.CDS.2961.
- GTP + H2O -> Formamidopyrimidine nucleoside triphosphate in the cytoplasm. GTP 7, 8-8, 9-Dihydrolase (EC 3.5.4.16), encoded by Paeniclostridium_sordellii_W2948__.RAST.CDS.1478.
- Formamidopyrimidine nucleoside triphosphate + H2O -> 2,5-Diaminopyrimidine nucleoside triphosphate + Formate + H+ in the cytoplasm. Formamidopyrimidine Nucleoside Triphosphate 7, 8-8, 9-Dihydrolase (EC 3.5.4.16), encoded by Paeniclostridium_sordellii_W2948__.RAST.CDS.1478.
- 2,5-Diaminopyrimidine nucleoside triphosphate -> 2,5-Diamino-6-(5-triphosphoryl-3,4-trihydroxy-2-oxopentyl)- amino-4-oxopyrimidine in the cytoplasm. GTP 7, 8-8, 9-Dihydrolase (EC 3.5.4.16), encoded by Paeniclostridium_sordellii_W2948__.RAST.CDS.1478.
- 7,8-dihydroneopterin 3-triphosphate(4-) + H2O -> 2,5-Diamino-6-(5-triphosphoryl-3,4-trihydroxy-2-oxopentyl)- amino-4-oxopyrimidine in the cytoplasm. 2-Amino-4-Hydroxy-6- (Erythro-1, 2, 3-Trihydroxypropyl) Dihydropteridine Triphosphate 7, 8-8, 9-Dihydrolase (EC 3.5.4.16), encoded by Paeniclostridium_sordellii_W2948__.RAST.CDS.1478.

Genes: Paeniclostridium_sordellii_W2948__.RAST.CDS.1480, Paeniclostridium_sordellii_W2948__.RAST.CDS.1900, Paeniclostridium_sordellii_W2948__.RAST.CDS.1482, Paeniclostridium_sordellii_W2948__.RAST.CDS.1481, Paeniclostridium_sordellii_W2948__.RAST.CDS.1787, Paeniclostridium_sordellii_W2948__.RAST.CDS.2754, Paeniclostridium_sordellii_W2948__.RAST.CDS.1476, Paeniclostridium_sordellii_W2948__.RAST.CDS.1477, Paeniclostridium_sordellii_W2948__.RAST.CDS.2964, Paeniclostridium_sordellii_W2948__.RAST.CDS.2655, Paeniclostridium_sordellii_W2948__.RAST.CDS.3386, Paeniclostridium_sordellii_W2948__.RAST.CDS.2965, Paeniclostridium_sordellii_W2948__.RAST.CDS.2657, Paeniclostridium_sordellii_W2948__.RAST.CDS.1475, Paeniclostridium_sordellii_W2948__.RAST.CDS.2961, Paeniclostridium_sordellii_W2948__.RAST.CDS.2963, Paeniclostridium_sordellii_W2948__.RAST.CDS.1478

Subsystem: Folate metabolism